Glycolysis / Gluconeogenesis in Legionella maceachernii ATCC 35300
Subsystem of EMBL GEMs Legionella maceachernii ATCC 35300, a genome-scale metabolic model of Legionella maceachernii ATCC 35300. It holds 12 reactions and 16 genes.
The model file names no subsystems; reactions are grouped by the subsystem or pathway that their identifiers have in BiGG, VMH, KEGG or MetaCyc, so a group may be only a fragment of its pathway.

1. Alcohol dehydrogenase (ethanol, NADP), EC 1.1.1.1, 1.1.1.184, 1.1.1.2
   Ethanol + NADP+ ⇌ Acetaldehyde + H+ + NADPH  (cytosol)
   Genes: WP_058451493.1 or WP_058451814.1

2. Enolase, EC 4.2.1.11
   D-Glycerate 2-phosphate ⇌ H2O + Phosphoenolpyruvate  (cytosol)
   Genes: WP_058452702.1

3. Pyruvate kinase, EC 2.7.1.40
   ADP + H+ + Phosphoenolpyruvate → ATP + Pyruvate  (cytosol)
   Genes: WP_058451611.1

4. Pyruvate dehydrogenase, EC 2.3.1.12
   CoA + NAD+ + Pyruvate → Acetyl-CoA + CO2 + NADH  (cytosol)
   Genes: WP_058451542.1 and WP_058451543.1 and WP_058451544.1

5. Phosphoenolpyruvate synthase, EC 2.7.9.2
   ATP + H2O + Pyruvate → AMP + 2 H+ + Phosphoenolpyruvate + Phosphate  (cytosol)
   Genes: WP_058451054.1

6. Glucose-6-phosphate isomerase, EC 5.3.1.9
   D-Glucose 6-phosphate ⇌ D-Fructose 6-phosphate  (cytosol)
   Genes: WP_058451486.1 or WP_058453142.1

7. Phosphofructokinase, EC 2.7.1.11
   ATP + D-Fructose 6-phosphate → ADP + D-Fructose 1,6-bisphosphate + H+  (cytosol)
   Genes: WP_058451201.1

8. Fructose-bisphosphate aldolase, EC 4.1.2.13
   D-Fructose 1,6-bisphosphate ⇌ Dihydroxyacetone phosphate + Glyceraldehyde 3-phosphate  (cytosol)

9. Triose-phosphate isomerase, EC 5.3.1.1
   Dihydroxyacetone phosphate ⇌ Glyceraldehyde 3-phosphate  (cytosol)
   Genes: WP_058451940.1

10. Glyceraldehyde-3-phosphate dehydrogenase, EC 1.2.1.59
   Glyceraldehyde 3-phosphate + NAD+ + Phosphate ⇌ 3-Phospho-D-glyceroyl phosphate + H+ + NADH  (cytosol)
   Genes: WP_058453779.1

11. Phosphoglycerate kinase, EC 2.7.2.3
   3-Phospho-D-glycerate + ATP ⇌ 3-Phospho-D-glyceroyl phosphate + ADP  (cytosol)
   Genes: WP_058451940.1 or WP_058453780.1

12. Phosphoglycerate mutase, EC 5.4.2.12
   D-Glycerate 2-phosphate ⇌ 3-Phospho-D-glycerate  (cytosol)
   Genes: WP_058452067.1 or WP_058453554.1